MapMan bin: Enzyme classification > EC_4 lyases > EC_4 > 1 carbon-carbon lyase
Species: Ostreococcus lucimarinus
Database: MapMan bin assignment (Mercator4 X4, Ensembl Plants 39)
Identifier: 50.4.1
Parent bin: Enzyme classification > EC_4 lyases

Genes assigned to this bin (2):
- OSTLU_24461 (hypothetical protein)
- OSTLU_33820 (predicted protein)
